One subsystem of 2080849.3 (emmamglass/ProbioticsAndWomensHealth), a genome-scale metabolic model of Candidatus Nanogingivalis gingivitcus: 8 reactions and 8 genes.
The model file names no subsystems; reactions are grouped by the subsystem or pathway that their identifiers have in BiGG, VMH, KEGG or MetaCyc, so a group may be only a fragment of its pathway.
Gene identifiers with a prefix, such as sbag:UW38_C0001G0250, appear to be sequence matches in KEGG and can belong to other species.

reaction | equation | compartment | EC | gene rule | PMID
Phosphoglucomutase | Ribose 1-phosphate <-> alpha-D-Ribose 5-phosphate | cytosol | 5.4.2.2, 5.4.2.7 | sbag:UW38_C0001G0250 or scou:SCORR_v1c07590 | -
Phosphogluconate Dehydrogenase (Decarboxylating) | 6-Phospho-D-gluconate + NADP <-> CO2 + D-Ribulose5-phosphate + NADPH | cytosol | 1.1.1.351, 1.1.1.44 | snu:SPNA45_01674 | -
Erythrose-4-Phosphate Epimerase | D-Ribulose5-phosphate <-> D-Xylulose5-phosphate | cytosol | 5.1.3.1 | sbag:UW38_C0001G0293 | -
D-Xylulose 5-Phosphate D-Glyceraldehyde-3-Phosphate-Lyase (Adding Phosphate; Acetyl-Phosphate-Forming) | D-Xylulose5-phosphate + Phosphate -> H2O + Glyceraldehyde3-phosphate + Acetylphosphate | cytosol | 4.1.2.22, 4.1.2.9 | saal:L336_0913 | -
2-Deoxy-D-Ribose-5-Phosphate Acetaldehyde-Lyase (D-Glyceraldehyde-3-Phosphate-Forming) | deoxyribose-5-phosphate <-> Acetaldehyde + Glyceraldehyde3-phosphate | cytosol | 4.1.2.4 | tid:Thein_0176 | -
5-phosphoribose isomerase | ribose-5-phosphate <-> D-Ribulose5-phosphate | cytosol | 5.3.1.6 | sbe:RAAC3_TM7C01G0866 | -
Ribokinase | D-Ribose + ATP <-> ribose-5-phosphate + ADP + H+ | cytosol | 2.7.1.15 | sbe:RAAC3_TM7C01G0860 | -
Deoxyribokinase | ADP + H+ + deoxyribose-5-phosphate <-> Thyminose + ATP | cytosol | 2.7.1.15 | sbe:RAAC3_TM7C01G0860 | -

Subsystem: Pentose phosphate pathway